Oxidative phosphorylation in Rhodoferax ferrireducens T118

Class: Energy metabolism. Proteins placed by automatic annotation (unreviewed entries).

Member: cytochrome-c oxidase (EC 7.1.1.9). Genes: Rfer_1930 (Q21X47), Rfer_1681 (Q21XU2)
  4 Fe(II)-[cytochrome c] + O2 + 8 H(+)(in) = 4 Fe(III)-[cytochrome c] + 2 H2O + 4 H(+)(out) [RHEA:11436]
Other members. Genes: Rfer_4127 (Q21QX8), Rfer_1933 (Q21X44)
